TRNA-queuosine biosynthesis in Maridesulfovibrio salexigens DSM 2638

Class: tRNA modification. Proteins placed by automatic annotation (unreviewed entries).

Member: preQ1 synthase (EC 1.7.1.13). Genes: queF (Desal_3296, C6BRW4)
  7-aminomethyl-7-carbaguanine + 2 NADP(+) = 7-cyano-7-carbaguanine + 2 NADPH + 3 H(+) [RHEA:13409]
Member: tRNA-guanosine(34) preQ1 transglycosylase (EC 2.4.2.29). Genes: tgt (Desal_2505, C6BY31)
  7-aminomethyl-7-carbaguanine + guanosine(34) in tRNA = 7-aminomethyl-7-carbaguanosine(34) in tRNA + guanine [RHEA:24104]
Member: S-adenosylmethionine:tRNA ribosyltransferase-isomerase (EC 2.4.99.17). Genes: queA (Desal_3827, C6BUS8)
  7-aminomethyl-7-carbaguanosine(34) in tRNA + S-adenosyl-L-methionine = epoxyqueuosine(34) in tRNA + adenine + L-methionine + 2 H(+) [RHEA:32155]
Member: epoxyqueuosine reductase (EC 1.17.99.6). Genes: queH (Desal_0162, C6BVL8)
  epoxyqueuosine(34) in tRNA + AH2 = queuosine(34) in tRNA + A + H2O [RHEA:32159]
